# Two-component system - Geobacillus genomosp. 3
KEGG pathway gjf02020
Organism: Geobacillus genomosp. 3 (Prokaryotes > Bacteria > Bacilli > Geobacillus)
Genes are placed on KEGG's reference pathway by orthology. The organism may not use every step.
Class: Environmental Information Processing > Signal transduction

Two-component signal transduction systems enable bacteria to sense, respond, and adapt to changes in their environment or in their intracellular state. Each two-component system consists of a sensor protein-histidine kinase (HK) and a response regulator (RR). In the prototypical two-component pathway, the sensor HK phosphorylates its own conserved His residue in response to a signal(s) in the environment. Subsequently, the phosphoryl group of HK is transferred onto a specific Asp residue on the RR. The activated RR can then effect changes in cellular physiology, often by regulating gene expression. Two-component pathways thus often enable cells to sense and respond to stimuli by inducing changes in transcription.

Interactions and regulation (reference wiring, genes placed by orthology):
* Orthophosphate is linked to M493_14165 [phoR] (relation type not given).
* M493_14165 [phoR] activates M493_14170 [phoB1] by phosphorylation.
* M493_14170 [phoB1] induces expression of M493_04965 [phoD].
* M493_16345 [degS] activates M493_16340 [degU] by phosphorylation.
* Bacitracin/Ramoplanin A2/Vancomycin is linked to M493_02565 [liaS] (relation type not given).
* M493_02565 [liaS] activates M493_02570 [liaR] by phosphorylation.
* M493_02570 [liaR] induces expression of M493_02550 [liaI], M493_02555 [liaH], M493_02565 [liaS] and M493_02570 [liaR].
* Oxygen is linked to M493_11725 [resE] (relation type not given).
* M493_11725 [resE] activates M493_11730 [resD] by phosphorylation.
* M493_11730 [resD] induces expression of M493_05490 [COX15]/M493_08605 [COX15].
* M493_18250 [vicK] activates M493_18255 [vicR] by phosphorylation.
* M493_15945 [rpoN] induces expression of M493_13610 [pilA].
* The complex of M493_06305 [cheA] + M493_02180 [mcp] group (M493_02180 [mcp], M493_04005 [mcp], M493_05180 [mcp], M493_06655 [mcp], M493_12782 [mcp], M493_17630 [mcp]) + M493_06310 [cheW]/M493_12055 [cheW] activates M493_06255 [cheY]/M493_06805 [cheY] and M493_06300 [cheB] by phosphorylation.
* M493_06300 [cheB] inhibits M493_02180 [mcp] group by demethylation.
* M493_11360 [cheR] activates M493_02180 [mcp] group by methylation.
* M493_11085 [arlS] activates M493_11090 [arlR] by phosphorylation.
* M493_08340 [kinB]/M493_09480 [kinB] activates M493_17720 [spo0F] by phosphorylation.
* M493_17720 [spo0F] activates M493_13515 [spo0B] by phosphorylation.
* M493_13515 [spo0B] activates M493_12375 [spo0A] by phosphorylation.
* M493_04840 [kinE] activates M493_17720 [spo0F] and M493_12375 [spo0A] by phosphorylation.
* Succinate/Fumarate is linked to M493_03035 [dctS] (relation type not given).
* M493_03035 [dctS] activates M493_03030 [dctR] by phosphorylation.
* M493_03030 [dctR] induces expression of M493_03050 [dctA].
* M493_03040 [dctP] group (M493_03040 [dctP], M493_03785 [dctP], M493_10145 [dctP], M493_10160 [dctP], M493_10715 [dctP], M493_17130 [dctP]) activates M493_03035 [dctS].
* M493_09795 [yesM] activates M493_06935 [yesN]/M493_09790 [yesN]/M493_16630 [yesN] by phosphorylation.
* M493_16295 [flgM] inhibits M493_06325 [fliA].

Genes:
* M493_14165: alkaline phosphatase [K07636; EC 2.7.13.3]
* M493_14170: PhoP family transcriptional regulator [K07658]
* M493_04965: alkaline phosphatase [K01113; EC 3.1.3.1]
* M493_12760: phosphate-binding protein [K02040]
* M493_01935: peptidase S1 [K04771; EC 3.4.21.107]
* M493_16385: hypothetical protein [K04771; EC 3.4.21.107]
* M493_16260: hypothetical protein [K02406]
* M493_06325: RNA polymerase sigma factor SigD [K02405]
* M493_13120: flagellar motor protein MotA [K02556]
* M493_10010: hypothetical protein [K07793]
* M493_10015: transporter [K07794]
* M493_10020: transporter [K07795]
* M493_11725: sensor histidine kinase [K07651; EC 2.7.13.3]
* M493_11730: PhoP family transcriptional regulator [K07775]
* M493_05490: heme A synthase [K02259; EC 1.17.99.9]
* M493_08605: hypothetical protein [K02259; EC 1.17.99.9]
* M493_18250: sensor histidine kinase [K07652; EC 2.7.13.3]
* M493_18255: PhoP family transcriptional regulator [K07668]
* M493_00210: chromosomal replication initiation protein [K02313]
* M493_08175: peptidase M15 [K07260; EC 3.4.17.14]
* M493_11085: sensor histidine kinase [K18940; EC 2.7.13.3]
* M493_11090: PhoB family transcriptional regulator [K18941]
* M493_08340: sensor histidine kinase [K07697; EC 2.7.13.3]
* M493_09480: sensor histidine kinase [K07697; EC 2.7.13.3]
* M493_04840: sporulation kinase [K13533; EC 2.7.13.3]
* M493_17720: chemotaxis protein CheY [K02490]
* M493_13515: sporulation protein [K06375; EC 2.7.-.-]
* M493_12375: chemotaxis protein CheY [K07699]
* M493_03035: histidine kinase [K11691; EC 2.7.13.3]
* M493_03030: chemotaxis protein CheY [K11692]
* M493_07340: NAD-dependent malic enzyme [K00027; EC 1.1.1.38]
* M493_07925: NAD-dependent malic enzyme 4 [K00027; EC 1.1.1.38]
* M493_02720: MFS transporter [K08177]
* M493_03965: nitrate reductase [K00370; EC 1.7.5.1, 1.7.99.-]
* M493_09420: nitrate reductase [K00370; EC 1.7.5.1, 1.7.99.-]
* M493_03970: nitrate reductase [K00371; EC 1.7.5.1, 1.7.99.-]
* M493_09425: nitrate reductase [K00371; EC 1.7.5.1, 1.7.99.-]
* M493_03980: nitrate reductase subunit gamma [K00374; EC 1.7.5.1, 1.7.99.-]
* M493_09435: nitrate reductase subunit gamma [K00374; EC 1.7.5.1, 1.7.99.-]
* M493_03975: nitrate reductase [K00373]
* M493_09430: nitrate reductase [K00373]
* M493_16265: carbon storage regulator [K03563]
* M493_16345: histidine kinase [K07777; EC 2.7.13.3]
* M493_16340: chemotaxis protein CheY [K07692]
* M493_02565: histidine kinase [K11617; EC 2.7.13.3]
* M493_02570: LuxR family transcriptional regulator [K11618]
* M493_02550: permease [K11619]
* M493_02555: modulator protein [K11620]
* M493_02560: cell wall-active antibiotics response protein [K11622]
* M493_06745: glutamine synthetase [K01915; EC 6.3.1.2]
* M493_08445: glutamine synthetase [K01915; EC 6.3.1.2]
* M493_08560: acetyl-CoA acetyltransferase [K00626; EC 2.3.1.9]
* M493_17765: acetyl-CoA acetyltransferase [K00626; EC 2.3.1.9]
* M493_03050: C4-dicarboxylate ABC transporter [K11103]
* M493_15945: RNA polymerase sigma54 factor [K03092]
* M493_13610: hypothetical protein [K02650]
* M493_11360: chemotaxis protein CheR [K00575; EC 2.1.1.80]
* M493_02180: chemotaxis protein [K03406]
* M493_04005: methyl-accepting chemotaxis protein [K03406]
* M493_05180: chemotaxis protein [K03406]
* M493_06655: chemotaxis protein [K03406]
* M493_12782: methyl-accepting chemotaxis protein [K03406]
* M493_17630: methyl-accepting chemotaxis protein [K03406]
* M493_06310: chemotaxis protein CheW [K03408]
* M493_12055: chemotaxis protein CheW [K03408]
* M493_06305: chemotaxis protein CheA [K03407; EC 2.7.13.3]
* M493_06255: chemotaxis protein CheY [K03413]
* M493_06805: chemotaxis protein CheY [K03413]
* M493_06300: chemotaxis protein CheY [K03412; EC 3.1.1.61, 3.5.1.44]
* M493_03040: C4-dicarboxylate ABC transporter [K11688]
* M493_03785: C4-dicarboxylate ABC transporter substrate-binding protein [K11688]
* M493_10145: ABC transporter substrate-binding protein [K11688]
* M493_10160: C4-dicarboxylate ABC transporter substrate-binding protein [K11688]
* M493_10715: hypothetical protein [K11688]
* M493_17130: hypothetical protein [K11688]
* M493_03790: hypothetical protein [K11689]
* M493_10155: C4-dicarboxylate ABC transporter permease [K11689]
* M493_10710: hypothetical protein [K11689]
* M493_17125: hypothetical protein [K11689]
* M493_03795: C4-dicarboxylate ABC transporter permease [K11690]
* M493_10150: C4-dicarboxylate ABC transporter permease [K11690]
* M493_10705: hypothetical protein [K11690]
* M493_17120: C4-dicarboxylate ABC transporter permease [K11690]
* M493_10850: glutaminase [K01425; EC 3.5.1.2]
* M493_09795: histidine kinase [K07718; EC 2.7.13.3]
* M493_06935: AraC family transcriptional regulator [K07720]
* M493_09790: chemotaxis protein CheY [K07720]
* M493_16630: AraC family transcriptional regulator [K07720]
* M493_03145: cytochrome D ubiquinol oxidase subunit I [K00425; EC 7.1.1.7]
* M493_03150: cytochrome D ubiquinol oxidase subunit II [K00426; EC 7.1.1.7]
* M493_02465: protein tyrosine phosphatase [K25307; EC 3.1.3.48]
* M493_16505: UDP-N-acetylglucosamine 2-epimerase [K01791; EC 5.1.3.14]
* M493_16460: UDP-N-acetyl-D-mannosamine dehydrogenase [K02472; EC 1.1.1.336]
* M493_09730: hypothetical protein [K01179; EC 3.2.1.4]
* M493_16295: hypothetical protein [K02398]
* M493_14850: serine protease
